Riboflavin biosynthesis in Arcticibacterium luteifluviistationis

Class: Cofactor biosynthesis. Proteins placed by automatic annotation (unreviewed entries).

Sub-pathway: 2-hydroxy-3-oxobutyl phosphate from D-ribulose 5-phosphate
Step 1 of 1: 3,4-dihydroxy-2-butanone-4-phosphate synthase (EC 4.1.99.12); GTP cyclohydrolase II (EC 3.5.4.25). Genes: ribBA (DJ013_00030, A0A2Z4G6A4)
  D-ribulose 5-phosphate = (2S)-2-hydroxy-3-oxobutyl phosphate + formate + H(+) [RHEA:18457]
  GTP + 4 H2O = 2,5-diamino-6-hydroxy-4-(5-phosphoribosylamino)-pyrimidine + formate + 2 phosphate + 3 H(+) [RHEA:23704]

Sub-pathway: 5-amino-6-(D-ribitylamino)uracil from GTP
Step 2 of 4: diaminohydroxyphosphoribosylaminopyrimidine deaminase (EC 3.5.4.26); 5-amino-6-(5-phosphoribosylamino)uracil reductase (EC 1.1.1.193). Genes: ribD (DJ013_14820, A0A2Z4GDW4)
  2,5-diamino-6-hydroxy-4-(5-phosphoribosylamino)-pyrimidine + H2O + H(+) = 5-amino-6-(5-phospho-D-ribosylamino)uracil + NH4(+) [RHEA:21868]
  5-amino-6-(5-phospho-D-ribitylamino)uracil + NADP(+) = 5-amino-6-(5-phospho-D-ribosylamino)uracil + NADPH + H(+) [RHEA:17845]

Sub-pathway: riboflavin from 2-hydroxy-3-oxobutyl phosphate and 5-amino-6-(D-ribitylamino)uracil
Step 1 of 2: 6,7-dimethyl-8-ribityllumazine synthase (EC 2.5.1.78). Genes: ribH (DJ013_16720, A0A2Z4GEN6)
  (2S)-2-hydroxy-3-oxobutyl phosphate + 5-amino-6-(D-ribitylamino)uracil = 6,7-dimethyl-8-(1-D-ribityl)lumazine + phosphate + 2 H2O + H(+) [RHEA:26152]
